Organism: Helicobacter jaachi. Proteins placed by automatic annotation (unreviewed entries).

Sub-pathway: L-threonine from L-aspartate
Step 1 of 5: aspartate kinase (EC 2.7.2.4). Genes: LS71_001045 (A0A4U8TC43)
  L-aspartate + ATP = 4-phospho-L-aspartate + ADP [RHEA:23776]
Step 2 of 5: aspartate-semialdehyde dehydrogenase (EC 1.2.1.11). Genes: asd (LS71_008555, A0A4U8T6G6)
  L-aspartate 4-semialdehyde + phosphate + NADP(+) = 4-phospho-L-aspartate + NADPH + H(+) [RHEA:24284]
Step 3 of 5: homoserine dehydrogenase (EC 1.1.1.3). Genes: LS71_003425 (A0A4U8TD63)
  L-homoserine + NADP(+) = L-aspartate 4-semialdehyde + NADPH + H(+) [RHEA:15761]
Step 4 of 5: homoserine kinase (EC 2.7.1.39). Genes: thrB (LS71_006205, A0A4U8T9I5)
  L-homoserine + ATP = O-phospho-L-homoserine + ADP + H(+) [RHEA:13985]

Pathway: L-threonine biosynthesis (amino-acid biosynthesis) in Helicobacter jaachi.
